Organism: Colletotrichum tofieldiae. Proteins placed by automatic annotation (unreviewed entries).

Sub-pathway: thiamine diphosphate from thiamine
Step 1 of 1: thiamine diphosphokinase (EC 2.7.6.2). Genes: CT0861_02608 (A0A166Q804)
  thiamine + ATP = thiamine diphosphate + AMP + H(+) [RHEA:11576]

Sub-pathway: thiamine phosphate from 4-amino-2-methyl-5-diphosphomethylpyrimidine and 4-methyl-5-(2-phosphoethyl)-thiazole
Step 1 of 1: thiamine phosphate synthase (EC 2.5.1.3); hydroxyethylthiazole kinase (EC 2.7.1.50). Genes: CT0861_10659 (A0A166NCN4)
  2-(2-carboxy-4-methylthiazol-5-yl)ethyl phosphate + 4-amino-2-methyl-5-(diphosphooxymethyl)pyrimidine + 2 H(+) = thiamine phosphate + CO2 + diphosphate [RHEA:47848]
  4-methyl-5-(2-phosphooxyethyl)-thiazole + 4-amino-2-methyl-5-(diphosphooxymethyl)pyrimidine + H(+) = thiamine phosphate + diphosphate [RHEA:22328]
  2-[(2R,5Z)-2-carboxy-4-methylthiazol-5(2H)-ylidene]ethyl phosphate + 4-amino-2-methyl-5-(diphosphooxymethyl)pyrimidine + 2 H(+) = thiamine phosphate + CO2 + diphosphate [RHEA:47844]
  5-(2-hydroxyethyl)-4-methylthiazole + ATP = 4-methyl-5-(2-phosphooxyethyl)-thiazole + ADP + H(+) [RHEA:24212]

Not placed at a step:
Member. Genes: CT0861_02539 (A0A161YJJ4)
  N(6)-(pyridoxal phosphate)-L-lysyl-[4-amino-5-hydroxymethyl-2-methylpyrimidine phosphate synthase] + L-histidyl-[4-amino-5-hydroxymethyl-2-methylpyrimidine phosphate synthase] + 2 Fe(3+) + 4 H2O = L-lysyl-[4-amino-5-hydroxymethyl-2-methylpyrimidine phosphate synthase] + (2S)-2-amino-5-hydroxy-4-oxopentanoyl-[4-amino-5-hydroxymethyl-2-methylpyrimidine phosphate synthase] + 4-amino-2-methyl-5-(phosphooxymethyl)pyrimidine + 3-oxopropanoate + 2 Fe(2+) + 2 H(+) [RHEA:65756]

Pathway: thiamine diphosphate biosynthesis (cofactor biosynthesis) in Colletotrichum tofieldiae.
